L-proline biosynthesis in Paenochrobactrum gallinarii

Class: Amino-acid biosynthesis. Proteins placed by automatic annotation (unreviewed entries).

Sub-pathway: L-glutamate 5-semialdehyde from L-glutamate
Step 1 of 2: glutamate 5-kinase (EC 2.7.2.11). Genes: proB (FHS77_001903, A0A841LXS9)
  L-glutamate + ATP = L-glutamyl 5-phosphate + ADP [RHEA:14877]
Step 2 of 2: glutamate-5-semialdehyde dehydrogenase (EC 1.2.1.41). Genes: proA (FHS77_001902, A0A841M4Y1)
  L-glutamate 5-semialdehyde + phosphate + NADP(+) = L-glutamyl 5-phosphate + NADPH + H(+) [RHEA:19541]

Sub-pathway: L-proline from L-glutamate 5-semialdehyde
Step 1 of 1: pyrroline-5-carboxylate reductase (EC 1.5.1.2). Genes: proC (FHS77_001036, A0A841LVC9)
  L-proline + NAD(+) = (S)-1-pyrroline-5-carboxylate + NADH + 2 H(+) [RHEA:14105]
  L-proline + NADP(+) = (S)-1-pyrroline-5-carboxylate + NADPH + 2 H(+) [RHEA:14109]
